Protein biosynthesis > mRNA quality control > NMD Nonsense-Mediated Decay > SMG1C protein kinase complex > kinase component SMG1
Zea mays, MapMan bin assignment (PLAZA 5.0)

Identifier: 17.3.2.2.1
Parent bin: Protein biosynthesis > mRNA quality control > NMD Nonsense-Mediated Decay > SMG1C protein kinase complex

Genes assigned to this bin (1):
- LOC103643975 (serine/threonine-protein kinase SMG1)
